A KEGG organism pathway
Organism: Mycolicibacterium rufum (Prokaryotes > Bacteria > Actinomycetota > Mycolicibacterium)
Projected from a reference pathway through KEGG orthologs, so not all of it need apply to this organism.

Reaction sequence 1 (genes listed for only part of it):
1. GTP => 2,5-Diamino-6-(5-phospho-D-ribosylamino)pyrimidin-4(3H)-one. GTP + 4 H2O <=> Formate + 2,5-Diamino-6-(5-phospho-D-ribosylamino)pyrimidin-4(3H)-one + 2 Orthophosphate (R00425, EC 3.5.4.25). Catalysed by 3,4-dihydroxy 2-butanone 4-phosphate synthase / GTP cyclohydrolase II: MJO55_12180.
2. 2,5-Diamino-6-(5-phospho-D-ribosylamino)pyrimidin-4(3H)-one => 5-Amino-6-(5'-phosphoribosylamino)uracil. 2,5-Diamino-6-(5-phospho-D-ribosylamino)pyrimidin-4(3H)-one + H2O <=> 5-Amino-6-(5'-phosphoribosylamino)uracil + Ammonia (R03459, EC 3.5.4.26). Catalysed by diaminohydroxyphosphoribosylaminopyrimidine deaminase / 5-amino-6-(5-phosphoribosylamino)uracil reductase: ribD (MJO55_12150).
3. 5-Amino-6-(5'-phosphoribosylamino)uracil => 5-Amino-6-(5'-phospho-D-ribitylamino)uracil. 5-Amino-6-(5'-phospho-D-ribitylamino)uracil + NADP+ <=> 5-Amino-6-(5'-phosphoribosylamino)uracil + NADPH + H+ (R03458, EC 1.1.1.193). Catalysed by diaminohydroxyphosphoribosylaminopyrimidine deaminase / 5-amino-6-(5-phosphoribosylamino)uracil reductase: ribD.
4. 5-Amino-6-(5'-phospho-D-ribitylamino)uracil => 5-Amino-6-(1-D-ribitylamino)uracil. Reaction R07280. No gene is listed for this step.
5. New starting compound: D-Ribulose 5-phosphate => L-3,4-Dihydroxybutan-2-one 4-phosphate. D-Ribulose 5-phosphate <=> L-3,4-Dihydroxybutan-2-one 4-phosphate + Formate (R07281, EC 4.1.99.12). Catalysed by 3,4-dihydroxy 2-butanone 4-phosphate synthase / GTP cyclohydrolase II: MJO55_12180.
6. 5-Amino-6-(1-D-ribitylamino)uracil + L-3,4-Dihydroxybutan-2-one 4-phosphate => 6,7-Dimethyl-8-(D-ribityl)lumazine. 5-Amino-6-(1-D-ribitylamino)uracil + L-3,4-Dihydroxybutan-2-one 4-phosphate <=> 6,7-Dimethyl-8-(D-ribityl)lumazine + 2 H2O + Orthophosphate (R04457, EC 2.5.1.78). Catalysed by 6,7-dimethyl-8-ribityllumazine synthase: ribH (MJO55_12185).
7. 6,7-Dimethyl-8-(D-ribityl)lumazine => Riboflavin. 2 6,7-Dimethyl-8-(D-ribityl)lumazine <=> Riboflavin + 5-Amino-6-(1-D-ribitylamino)uracil (R00066, EC 2.5.1.9). Catalysed by riboflavin synthase: MJO55_12170.
8. Riboflavin => FMN. ATP + Riboflavin <=> ADP + FMN (R00549, EC 2.7.1.26). Catalysed by riboflavin kinase / FMN adenylyltransferase: MJO55_10495.
9. FMN => FAD. ATP + FMN <=> Diphosphate + FAD (R00161, EC 2.7.7.2). Catalysed by riboflavin kinase / FMN adenylyltransferase: MJO55_10495.

Further reactions:
* Reduced FMN => Dimethylbenzimidazole. Reduced FMN + Oxygen <=> Dimethylbenzimidazole + D-Erythrose 4-phosphate + H2O (R09083, EC 1.13.11.79). Catalysed by 5,6-dimethylbenzimidazole synthase: bluB (MJO55_01545).
* FMN => Reduced FMN. Reduced FMN + NADP+ <=> FMN + NADPH + H+ (R05706, EC 1.5.1.38). Catalysed by FMN reductase: MJO55_19185.

Name of this pathway: Riboflavin metabolism - Mycolicibacterium rufum
KEGG pathway mrf00740
Class: Metabolism > Metabolism of cofactors and vitamins
